Peptidoglycan biosynthesis in Ligilactobacillus ruminis ATCC 27782

Class: Cell wall biogenesis. Proteins placed by automatic annotation (unreviewed entries).

Member: D-alanine--D-alanine ligase (EC 6.3.2.4). Genes: ddl (LRC_13340, G2SQ61)
  2 D-alanine + ATP = D-alanyl-D-alanine + ADP + phosphate + H(+) [RHEA:11224]
Member: UDP-N-acetylmuramate dehydrogenase (EC 1.3.1.98). Genes: murB (LRC_06710, G2SMR7)
  UDP-N-acetyl-alpha-D-muramate + NADP(+) = UDP-N-acetyl-3-O-(1-carboxyvinyl)-alpha-D-glucosamine + NADPH + H(+) [RHEA:12248]
Member: glutamate racemase (EC 5.1.1.3). Genes: murI (LRC_09390, G2SNQ5)
  L-glutamate = D-glutamate [RHEA:12813]
Member: UDP-N-acetylmuramoyl-L-alanine--D-glutamate ligase (EC 6.3.2.9). Genes: murD (LRC_12950, G2SPU7)
  UDP-N-acetyl-alpha-D-muramoyl-L-alanine + D-glutamate + ATP = UDP-N-acetyl-alpha-D-muramoyl-L-alanyl-D-glutamate + ADP + phosphate + H(+) [RHEA:16429]
Member: UDP-N-acetylglucosamine 1-carboxyvinyltransferase (EC 2.5.1.7). Genes: murA (LRC_04820, G2SLU2), murA (LRC_13550, G2SQ81)
  phosphoenolpyruvate + UDP-N-acetyl-alpha-D-glucosamine = UDP-N-acetyl-3-O-(1-carboxyvinyl)-alpha-D-glucosamine + phosphate [RHEA:18681]
Member: phospho-N-acetylmuramoyl-pentapeptide-transferase (EC 2.7.8.13). Genes: mraY (LRC_12960, G2SPU8)
  UDP-N-acetyl-alpha-D-muramoyl-L-alanyl-gamma-D-glutamyl-L-lysyl-D-alanyl-D-alanine + di-trans,octa-cis-undecaprenyl phosphate = Mur2Ac(oyl-L-Ala-gamma-D-Glu-L-Lys-D-Ala-D-Ala)-di-trans,octa-cis-undecaprenyl diphosphate + UMP [RHEA:21920]
Member: undecaprenyldiphospho-muramoylpentapeptide beta-N-acetylglucosaminyltransferase (EC 2.4.1.227). Genes: murG (LRC_12940, G2SPU6)
  Mur2Ac(oyl-L-Ala-gamma-D-Glu-L-Lys-D-Ala-D-Ala)-di-trans,octa-cis-undecaprenyl diphosphate + UDP-N-acetyl-alpha-D-glucosamine = beta-D-GlcNAc-(1->4)-Mur2Ac(oyl-L-Ala-gamma-D-Glu-L-Lys-D-Ala-D-Ala)-di-trans,octa-cis-undecaprenyl diphosphate + UDP + H(+) [RHEA:23192]
Member: UDP-N-acetylmuramate--L-alanine ligase (EC 6.3.2.8). Genes: murC (LRC_10940, G2SP49)
  UDP-N-acetyl-alpha-D-muramate + L-alanine + ATP = UDP-N-acetyl-alpha-D-muramoyl-L-alanine + ADP + phosphate + H(+) [RHEA:23372]
Member: UDP-N-acetylmuramoyl-L-alanyl-D-glutamate--2,6-diaminopimelate ligase (EC 6.3.2.13). Genes: murE (LRC_12970, G2SPU9)
  UDP-N-acetyl-alpha-D-muramoyl-L-alanyl-D-glutamate + meso-2,6-diaminopimelate + ATP = UDP-N-acetyl-alpha-D-muramoyl-L-alanyl-gamma-D-glutamyl-meso-2,6-diaminopimelate + ADP + phosphate + H(+) [RHEA:23676]
Member: UDP-N-acetylmuramoyl-tripeptide--D-alanyl-D-alanine ligase (EC 6.3.2.10). Genes: murF (LRC_03350, G2SRA9)
  D-alanyl-D-alanine + UDP-N-acetyl-alpha-D-muramoyl-L-alanyl-gamma-D-glutamyl-meso-2,6-diaminopimelate + ATP = UDP-N-acetyl-alpha-D-muramoyl-L-alanyl-gamma-D-glutamyl-meso-2,6-diaminopimeloyl-D-alanyl-D-alanine + ADP + phosphate + H(+) [RHEA:28374]
  UDP-N-acetyl-alpha-D-muramoyl-L-alanyl-gamma-D-glutamyl-L-lysine + D-alanyl-D-alanine + ATP = UDP-N-acetyl-alpha-D-muramoyl-L-alanyl-gamma-D-glutamyl-L-lysyl-D-alanyl-D-alanine + ADP + phosphate + H(+) [RHEA:16085]
Member: lipid II isoglutaminyl synthase (glutamine-hydrolyzing) (EC 6.3.5.13); glutaminase (EC 3.5.1.2). Genes: cobQ (LRC_13710, G2SQ97)
  beta-D-GlcNAc-(1->4)-Mur2Ac(oyl-L-Ala-gamma-D-Glu-L-Lys-D-Ala-D-Ala)-di-trans,octa-cis-undecaprenyl diphosphate + L-glutamine + ATP + H2O = beta-D-GlcNAc-(1->4)-Mur2Ac(oyl-L-Ala-D-isoglutaminyl-L-Lys-D-Ala-D-Ala)-di-trans,octa-cis-undecaprenyl diphosphate + L-glutamate + ADP + phosphate + H(+) [RHEA:57928]
  L-glutamine + H2O = L-glutamate + NH4(+) [RHEA:15889]
Member: lipid II isoglutaminyl synthase (glutamine-hydrolyzing) (EC 6.3.5.13). Genes: murT (LRC_13700, G2SQ96)
  beta-D-GlcNAc-(1->4)-Mur2Ac(oyl-L-Ala-gamma-D-Glu-L-Lys-D-Ala-D-Ala)-di-trans,octa-cis-undecaprenyl diphosphate + L-glutamine + ATP + H2O = beta-D-GlcNAc-(1->4)-Mur2Ac(oyl-L-Ala-D-isoglutaminyl-L-Lys-D-Ala-D-Ala)-di-trans,octa-cis-undecaprenyl diphosphate + L-glutamate + ADP + phosphate + H(+) [RHEA:57928]
  beta-D-GlcNAc-(1->4)-Mur2Ac(oyl-L-Ala-gamma-D-O-P-Glu-L-Lys-D-Ala-D-Ala)-di-trans,octa-cis-undecaprenyl diphosphate + NH4(+) = beta-D-GlcNAc-(1->4)-Mur2Ac(oyl-L-Ala-D-isoglutaminyl-L-Lys-D-Ala-D-Ala)-di-trans,octa-cis-undecaprenyl diphosphate + phosphate + H(+) [RHEA:57932]
  beta-D-GlcNAc-(1->4)-Mur2Ac(oyl-L-Ala-gamma-D-Glu-L-Lys-D-Ala-D-Ala)-di-trans,octa-cis-undecaprenyl diphosphate + ATP = beta-D-GlcNAc-(1->4)-Mur2Ac(oyl-L-Ala-gamma-D-O-P-Glu-L-Lys-D-Ala-D-Ala)-di-trans,octa-cis-undecaprenyl diphosphate + ADP [RHEA:59488]
Other members. Genes: dac (LRC_02080, G2SQI6), LRC_14940 (G2SR05), LRC_16450 (G2SRU0), LRC_16470 (G2SRU2)
